Cytoskeleton organisation > actin and tubulin folding > Prefoldin co-chaperone complex > component PFD1
Beta vulgaris, MapMan bin assignment (PLAZA 5.0)

Identifier: 20.3.2.1
Parent bin: Cytoskeleton organisation > actin and tubulin folding > Prefoldin co-chaperone complex

Genes assigned to this bin (1):
- EL10Ac2g03616
